Phospholipid biosynthesis I

Organism: Camelina sativa
Source: Plant Reactome R-CST-1119402; GO: phospholipid biosynthetic process (GO:0008654)

Inferred computationally, by protein orthology, from the curated rice pathway; names of forms and residue numbers follow that pathway's proteins.

Parent pathway: Fatty acid and lipid metabolism

Steps, following the curated links (steps without a link are placed after those that make their inputs):

1. G3P from DHAP
Reaction: DHAP + H+ + NAD(P)H -> G3P + NAD(P)+
Takes place in: cytosol
Where:
  DHAP = glycerone phosphate(2-)
  G3P = sn-glycerol 3-phosphate(2-)

2. Synthesis of 1-acyl-sn-glycerol-3-phosphate
Reaction: G3P + acyl-CoA -> 1-acyl LPA + CoA-SH
Takes place in: cytosol
Catalyst: Homologues of Glycerol-3-phosphate-O-acyltransferase [endoplasmic reticulum membrane], glycerol-3-phosphate O-acyltransferase activity (EC 2.3.1.15)
Where:
  1-acyl LPA = 1-acyl-sn-glycerol 3-phosphate
  CoA-SH = coenzyme A(4-)
  Homologues of Glycerol-3-phosphate-O-acyltransferase = any of LOC104762169, LOC104738084

3. Synthesis of phosphatidic acid
Reaction: 1-acyl LPA + acyl-CoA -> PA + CoA-SH
Takes place in: cytosol
Catalyst: Homologues of 1-acylglycerol-3-phosphate acyltransferase [endoplasmic reticulum membrane], 1-acylglycerol-3-phosphate O-acyltransferase activity (EC 2.3.1.51)
Where:
  PA = phosphatidate(2-)
  Homologues of 1-acylglycerol-3-phosphate acyltransferase = any of LOC104792055, LOC104792057, Csa06g033410
Leads to: step 4

4. CDP-DAG synthesis
Reaction: CTP [cytosol] + PA [cytosol] -> CDP-DAG [endoplasmic reticulum membrane] + PPi [cytosol]
Catalyst: Homologues of phosphatidate cytidylyltransferase [endoplasmic reticulum membrane], phosphatidate cytidylyltransferase activity (EC 2.7.7.41)
Where:
  CDP-DAG = CDP-diacylglycerol(2-)
  Homologues of phosphatidate cytidylyltransferase = any of LOC104718079, LOC104703850, LOC104717554, LOC104752902, LOC104731274, LOC104722257, Csa11g023860, LOC104714582, LOC104730713
Leads to: step 5
Leads on, in another pathway, to: CDP-diacylglycerol+glycerol-3-phosphate-->phosphatidylglycerol phosphate+CMP (in Cardiolipin biosynthesis)

5. Synthesis of phosphatidylserine
Reaction: L-Ser [cytosol] + CDP-DAG [endoplasmic reticulum membrane] -> CMP [cytosol] + PS [endoplasmic reticulum membrane]
Catalyst: CDP-DAG-serine O-phosphatidyltransferase [endoplasmic reticulum membrane], CDP-diacylglycerol-serine O-phosphatidyltransferase activity (EC 2.7.8.8)
Where:
  L-Ser = L-serine zwitterion
  CMP = cytidine 5'-monophosphate(2-)
  PS = 3-sn-phosphatidyl-L-serine
  CDP-DAG-serine O-phosphatidyltransferase = any of Homologues of CDP-DAG-serine O-phosphatidyltransferase, LOC104755819
  Homologues of CDP-DAG-serine O-phosphatidyltransferase = any of LOC104755819, Csa03g018890, Csa14g018240

6. Decarboxylation of phosphatidylserine
Reaction: PS [mitochondrial inner membrane] -> PE [mitochondrial inner membrane] + CO2 [mitochondrial matrix]
Catalyst: Phosphatidylserine decarboxylase [mitochondrial inner membrane], phosphatidylserine decarboxylase activity (EC 4.1.1.65)
Where:
  PE = phosphatidylethanolamine zwitterion
  Phosphatidylserine decarboxylase = any of Homologues of Phosphatidylserine decarboxylase
  Homologues of Phosphatidylserine decarboxylase = any of LOC104718691, LOC104731917, LOC104723434

7. Synthesis of 1-acyl-sn-glycerol-3-phosphate
Reaction: acyl-CoA [chloroplast stroma] + G3P [chloroplast stroma] -> 1-acyl-sn-glycerol-3-phosphate [chloroplast envelope] + CoA-SH [chloroplast stroma]
Catalyst: Homologues of Glycerol-3-phosphate-O-acyltransferase [chloroplast stroma], glycerol-3-phosphate O-acyltransferase activity (EC 2.3.1.15)

8. Synthesis of phosphatidic acid
Reaction: 1-acyl-sn-glycerol-3-phosphate [chloroplast envelope] + acyl-CoA [chloroplast stroma] -> PA [chloroplast envelope] + CoA-SH [chloroplast stroma]
Catalyst: Homologues of 1-acylglycerol-3-phosphate acyltransferase [chloroplast envelope], 1-acylglycerol-3-phosphate O-acyltransferase activity (EC 2.3.1.51)

9. DHAP from G3P
Reaction: G3P + NAD(P)+ -> DHAP + H+ + NAD(P)H
Takes place in: cytosol
Catalyst: Homologues of Glycerol-3-phosphate dehydrogenase, glycerol-3-phosphate dehydrogenase [NAD(P)+] activity (EC 1.1.1.94)
Where:
  Homologues of Glycerol-3-phosphate dehydrogenase = any of LOC104719727, LOC104732757, LOC104724423

Genes (33): Csa03g018890, Csa06g033410, Csa11g023860, Csa14g018240, Csa17g051550, LOC104703850, LOC104714582, LOC104717134, LOC104717554, LOC104717659, LOC104718079, LOC104718691, LOC104719727, LOC104721787, LOC104722257, LOC104723434, LOC104724423, LOC104730253, LOC104730713, LOC104730817, LOC104731274, LOC104731917, LOC104732757, LOC104734055, LOC104738084, LOC104741815, LOC104752902, LOC104755819, LOC104761796, LOC104762169, LOC104777253, LOC104792055, LOC104792057